# Riboflavin metabolism - Paraburkholderia acidiphila
KEGG pathway pacp00740
Organism: Paraburkholderia acidiphila (Prokaryotes > Bacteria > Betaproteobacteria > Paraburkholderia)
Derived from the reference map by orthology, which does not show that the pathway is active here.
Class: Metabolism > Metabolism of cofactors and vitamins

## Riboflavin biosynthesis, plants and bacteria, GTP => riboflavin/FMN/FAD (module M00125, partly present)
1. GTP => 2,5-Diamino-6-(5-phospho-D-ribosylamino)pyrimidin-4(3H)-one. GTP + 4 H2O <=> Formate + 2,5-Diamino-6-(5-phospho-D-ribosylamino)pyrimidin-4(3H)-one + 2 Orthophosphate (R00425, EC 3.5.4.25). Catalysed by GTP cyclohydrolase II: ribA (FAZ97_16355); 3,4-dihydroxy 2-butanone 4-phosphate synthase / GTP cyclohydrolase II: ribB (FAZ97_10785).
2. 2,5-Diamino-6-(5-phospho-D-ribosylamino)pyrimidin-4(3H)-one => 5-Amino-6-(5'-phosphoribosylamino)uracil. 2,5-Diamino-6-(5-phospho-D-ribosylamino)pyrimidin-4(3H)-one + H2O <=> 5-Amino-6-(5'-phosphoribosylamino)uracil + Ammonia (R03459, EC 3.5.4.26). Catalysed by diaminohydroxyphosphoribosylaminopyrimidine deaminase / 5-amino-6-(5-phosphoribosylamino)uracil reductase: ribD (FAZ97_10760).
3. 5-Amino-6-(5'-phosphoribosylamino)uracil => 5-Amino-6-(5'-phospho-D-ribitylamino)uracil. 5-Amino-6-(5'-phospho-D-ribitylamino)uracil + NADP+ <=> 5-Amino-6-(5'-phosphoribosylamino)uracil + NADPH + H+ (R03458, EC 1.1.1.193). Catalysed by diaminohydroxyphosphoribosylaminopyrimidine deaminase / 5-amino-6-(5-phosphoribosylamino)uracil reductase: ribD.
4. 5-Amino-6-(5'-phospho-D-ribitylamino)uracil => 5-Amino-6-(1-D-ribitylamino)uracil. Reaction R07280. No gene is listed for this step.
5. New starting compound: D-Ribulose 5-phosphate => L-3,4-Dihydroxybutan-2-one 4-phosphate. D-Ribulose 5-phosphate <=> L-3,4-Dihydroxybutan-2-one 4-phosphate + Formate (R07281, EC 4.1.99.12). Catalysed by 3,4-dihydroxy 2-butanone 4-phosphate synthase: ribB (FAZ97_11800); 3,4-dihydroxy 2-butanone 4-phosphate synthase / GTP cyclohydrolase II: ribB.
6. 5-Amino-6-(1-D-ribitylamino)uracil + L-3,4-Dihydroxybutan-2-one 4-phosphate => 6,7-Dimethyl-8-(D-ribityl)lumazine. 5-Amino-6-(1-D-ribitylamino)uracil + L-3,4-Dihydroxybutan-2-one 4-phosphate <=> 6,7-Dimethyl-8-(D-ribityl)lumazine + 2 H2O + Orthophosphate (R04457, EC 2.5.1.78). Catalysed by 6,7-dimethyl-8-ribityllumazine synthase: FAZ97_10790.
7. 6,7-Dimethyl-8-(D-ribityl)lumazine => Riboflavin. 2 6,7-Dimethyl-8-(D-ribityl)lumazine <=> Riboflavin + 5-Amino-6-(1-D-ribitylamino)uracil (R00066, EC 2.5.1.9). Catalysed by riboflavin synthase: FAZ97_10765.
8. Riboflavin => FMN. ATP + Riboflavin <=> ADP + FMN (R00549, EC 2.7.1.26). Catalysed by riboflavin kinase / FMN adenylyltransferase: FAZ97_11015.
9. FMN => FAD. ATP + FMN <=> Diphosphate + FAD (R00161, EC 2.7.7.2). Catalysed by riboflavin kinase / FMN adenylyltransferase: FAZ97_11015.

## Further reactions
FMN => Reduced FMN. Reduced FMN + NAD+ <=> FMN + NADH + H+ (R05705, EC 1.5.1.36). Catalysed by flavin-dependent trigonelline monooxygenase, reductase component: FAZ97_25760, FAZ97_25790.
Reduced FMN => Dimethylbenzimidazole. Reduced FMN + Oxygen <=> Dimethylbenzimidazole + D-Erythrose 4-phosphate + H2O (R09083, EC 1.13.11.79). Catalysed by 5,6-dimethylbenzimidazole synthase: bluB (FAZ97_16395).
Dimethylallyl phosphate + Reduced FMN => Prenylated FMNH2. Dimethylallyl phosphate + Reduced FMN <=> Prenylated FMNH2 + Orthophosphate (R11225, EC 2.5.1.129). Catalysed by flavin prenyltransferase: FAZ97_12625.
FMN => Reduced FMN. Reduced FMN + NADP+ <=> FMN + NADPH + H+ (R05706, EC 1.5.1.38). Catalysed by FMN reductase: FAZ97_14820.
FAD => FADH2. FADH2 + NAD+ <=> FAD + NADH + H+ (R09748, EC 1.5.1.36). Catalysed by flavin-dependent trigonelline monooxygenase, reductase component: FAZ97_25760, FAZ97_25790.
Dimethylallyl diphosphate => Dimethylallyl phosphate. Dimethylallyl diphosphate + H2O <=> Dimethylallyl phosphate + Orthophosphate (R12896, EC 3.6.1.-). Catalysed by ADP-ribose diphosphatase: FAZ97_04640.
